Pathway: Ribosome biogenesis in eukaryotes - Sulfuricaulis limicola
KEGG pathway slim03008
Organism: Sulfuricaulis limicola (Prokaryotes > Bacteria > other Gammaproteobacteria > Sulfuricaulis)
Projected from a reference pathway through KEGG orthologs, so not all of it need apply to this organism.
Class: Genetic Information Processing > Translation

[Genes]
* SCL_1523: ribonuclease III [K03685; EC 3.1.26.3]
* SCL_1651: oligoribonuclease [K13288; EC 3.1.-.-]
